EMBL GEMs Bacillus acidicola FJAT 2406: Phosphate and sulfur
Organism: Bacillus acidicola FJAT 2406
8 reactions and 3 genes.
The model file names no subsystems; reactions are grouped by the subsystem or pathway that their identifiers have in BiGG, VMH, KEGG or MetaCyc, so a group may be only a fragment of its pathway.

- O2 + Ethanesulfonate + Flavin mononucleotide reduced → Acetaldehyde + FMN + H+ + H2O + Sulfite in the cytosol. FMN dependent monooxygenase  ethanesulfonate, encoded by WP_066267542.1.
- 4 H+ + 3 NADPH + Sulfite → 3 H2O + Hydrogen sulfide + 3 NADP+ in the cytosol. Sulfite reductase  NADPH2 (EC 1.8.1.2), encoded by WP_066264165.1 or WP_066264166.1.
- Methanesulfonate + O2 + Flavin mononucleotide reduced → Formaldehyde + FMN + H+ + H2O + Sulfite in the cytosol. FmnRD dependent monooxygenase  methanesulfonate, encoded by WP_066267542.1.
- O2 + Butanesulfonate + Flavin mononucleotide reduced → Butanal + FMN + H+ + H2O + Sulfite in the cytosol. FMN dependent monooxygenase  butanesulfonate, encoded by WP_066267542.1.
- O2 + Flavin mononucleotide reduced + Hexanesulfonate → FMN + H+ + H2O + Sulfite + Hexanal in the cytosol. FMN dependent monooxygenase  hexanesulfonate, encoded by WP_066267542.1.
- O2 + Taurine + Flavin mononucleotide reduced → FMN + H+ + H2O + Sulfite + Aminoacetaldehyde in the cytosol. FMN dependent monooxygenase  taurine, encoded by WP_066267542.1.
- O2 + Flavin mononucleotide reduced + Sulfoacetate → FMN + Glyoxylate + H+ + H2O + Sulfite in the cytosol. FMN dependent monooxygenase  sulfoacetate, encoded by WP_066267542.1.
- O2 + Flavin mononucleotide reduced + Isethionate → FMN + Glycolaldehyde + H+ + H2O + Sulfite in the cytosol. FMN dependent monooxygenase  isethionate, encoded by WP_066267542.1.

Genes: WP_066267542.1, WP_066264165.1, WP_066264166.1